CDP-diacylglycerol biosynthesis in Salinihabitans flavidus

Class: Phospholipid metabolism. Proteins placed by automatic annotation (unreviewed entries).

Sub-pathway: CDP-diacylglycerol from sn-glycerol 3-phosphate
Step 1 of 3: glycerol-3-phosphate 1-O-acyltransferase (EC 2.3.1.15). Genes: SAMN04490248_12927 (A0A1H8VHS8)
  sn-glycerol 3-phosphate + an acyl-CoA = a 1-acyl-sn-glycero-3-phosphate + CoA [RHEA:15325]
Step 3 of 3: phosphatidate cytidylyltransferase (EC 2.7.7.41). Genes: SAMN04490248_103148 (A0A1H8NFI6)
  a 1,2-diacyl-sn-glycero-3-phosphate + CTP + H(+) = a CDP-1,2-diacyl-sn-glycerol + diphosphate [RHEA:16229]
